L-methionine biosynthesis via de novo pathway in Soonwooa buanensis

Class: Amino-acid biosynthesis. Proteins placed by automatic annotation (unreviewed entries).

Sub-pathway: L-homocysteine from O-succinyl-L-homoserine
Step 1 of 1. Genes: metZ (SAMN05660477_01327, A0A1T5EDU7)
  O-succinyl-L-homoserine + hydrogen sulfide = L-homocysteine + succinate [RHEA:27826]

Sub-pathway: L-homoserine from L-aspartate
Step 1 of 3: aspartate kinase (EC 2.7.2.4). Genes: SAMN05660477_00933 (A0A1T5DQT9)
  L-aspartate + ATP = 4-phospho-L-aspartate + ADP [RHEA:23776]
Step 2 of 3: aspartate-semialdehyde dehydrogenase (EC 1.2.1.11). Genes: asd (SAMN05660477_01098, A0A1T5E412)
  L-aspartate 4-semialdehyde + phosphate + NADP(+) = 4-phospho-L-aspartate + NADPH + H(+) [RHEA:24284]
Step 3 of 3: homoserine dehydrogenase (EC 1.1.1.3). Genes: SAMN05660477_01326 (A0A1T5EDU1)
  L-homoserine + NAD(+) = L-aspartate 4-semialdehyde + NADH + H(+) [RHEA:15757]
  L-homoserine + NADP(+) = L-aspartate 4-semialdehyde + NADPH + H(+) [RHEA:15761]

Sub-pathway: L-methionine from L-homocysteine (MetE route)
Step 1 of 1: 5-methyltetrahydropteroyltriglutamate--homocysteine S-methyltransferase (EC 2.1.1.14). Genes: metE (SAMN05660477_00068, A0A1T5CHJ4)
  5-methyltetrahydropteroyltri-L-glutamate + L-homocysteine = tetrahydropteroyltri-L-glutamate + L-methionine [RHEA:21196]

Sub-pathway: L-methionine from L-homocysteine (MetH route)
Step 1 of 1: methionine synthase (EC 2.1.1.13). Genes: SAMN05660477_01330 (A0A1T5EE54)
  (6S)-5-methyl-5,6,7,8-tetrahydrofolate + L-homocysteine = (6S)-5,6,7,8-tetrahydrofolate + L-methionine [RHEA:11172]
